MapMan bin: Vesicle trafficking > post-Golgi trafficking > clathrin coated vesicle (CCV) machinery > CCV accessory factor activities > adaptor protein (ECA1/2)
Species: Aegilops tauschii
Database: MapMan bin assignment (PLAZA 5.0)
Identifier: 22.3.1.8.2
Parent bin: Vesicle trafficking > post-Golgi trafficking > clathrin coated vesicle (CCV) machinery > CCV accessory factor activities

Genes assigned to this bin (3):
- AET6Gv20394200
- AET3Gv20628000
- AET1Gv20889400
